One subsystem of EMBL GEMs Thermobifida cellulosilytica TB100, a genome-scale metabolic model of Thermobifida cellulosilytica TB100: 7 reactions and 1 gene.
The model file names no subsystems; reactions are grouped by the subsystem or pathway that their identifiers have in BiGG, VMH, KEGG or MetaCyc, so a group may be only a fragment of its pathway.

1. FMN dependent monooxygenase  ethanesulfonate
   O2 + Ethanesulfonate + Flavin mononucleotide reduced => Acetaldehyde + FMN + H+ + H2O + Sulfite  (cytosol)
   Genes: WP_068755800.1

2. FmnRD dependent monooxygenase  methanesulfonate
   Methanesulfonate + O2 + Flavin mononucleotide reduced => Formaldehyde + FMN + H+ + H2O + Sulfite  (cytosol)
   Genes: WP_068755800.1

3. FMN dependent monooxygenase  butanesulfonate
   O2 + Butanesulfonate + Flavin mononucleotide reduced => Butanal + FMN + H+ + H2O + Sulfite  (cytosol)
   Genes: WP_068755800.1

4. FMN dependent monooxygenase  hexanesulfonate
   O2 + Flavin mononucleotide reduced + Hexanesulfonate => FMN + H+ + H2O + Sulfite + Hexanal  (cytosol)
   Genes: WP_068755800.1

5. FMN dependent monooxygenase  taurine
   O2 + Taurine + Flavin mononucleotide reduced => FMN + H+ + H2O + Sulfite + Aminoacetaldehyde  (cytosol)
   Genes: WP_068755800.1

6. FMN dependent monooxygenase  sulfoacetate
   O2 + Flavin mononucleotide reduced + Sulfoacetate => FMN + Glyoxylate + H+ + H2O + Sulfite  (cytosol)
   Genes: WP_068755800.1

7. FMN dependent monooxygenase  isethionate
   O2 + Flavin mononucleotide reduced + Isethionate => FMN + Glycolaldehyde + H+ + H2O + Sulfite  (cytosol)
   Genes: WP_068755800.1

Subsystem: Phosphate and sulfur